Pathway: Pyrimidine metabolism - Pantoea alfalfae
KEGG pathway palf00240
Organism: Pantoea alfalfae (Prokaryotes > Bacteria > Enterobacteria > Pantoea)
Derived from the reference map by orthology, which does not show that the pathway is active here.
Class: Metabolism > Nucleotide metabolism

De novo pyrimidine biosynthesis, glutamine (+ PRPP) => UMP (module M00051, complete in this genome):
(1) L-Glutamine => Carbamoyl phosphate. 2 ATP + L-Glutamine + HCO3- + H2O <=> 2 ADP + Orthophosphate + L-Glutamate + Carbamoyl phosphate (R00575, EC 6.3.5.5). Catalysed by carbamoyl-phosphate synthase large subunit: carB (K6R05_15755); carbamoyl-phosphate synthase small subunit: carA (K6R05_15760).
(2) Carbamoyl phosphate => N-Carbamoyl-L-aspartate. Carbamoyl phosphate + L-Aspartate <=> Orthophosphate + N-Carbamoyl-L-aspartate (R01397, EC 2.1.3.2). Catalysed by aspartate carbamoyltransferase catalytic subunit: pyrB (K6R05_16390); aspartate carbamoyltransferase regulatory subunit: pyrI (K6R05_16395).
(3) N-Carbamoyl-L-aspartate <=> (S)-Dihydroorotate. (S)-Dihydroorotate + H2O <=> N-Carbamoyl-L-aspartate (R01993, EC 3.5.2.3). Catalysed by dihydroorotase: K6R05_02830, pyrC (K6R05_11765).
(4) (S)-Dihydroorotate <=> Orotate. (S)-Dihydroorotate + Quinone <=> Orotate + Hydroquinone (R01868, EC 1.3.5.2). Catalysed by dihydroorotate dehydrogenase: pyrD (K6R05_12410).
(5) Orotate + 5-Phospho-alpha-D-ribose 1-diphosphate <=> Orotidine 5'-phosphate. Orotidine 5'-phosphate + Diphosphate <=> Orotate + 5-Phospho-alpha-D-ribose 1-diphosphate (R01870, EC 2.4.2.10). Catalysed by orotate phosphoribosyltransferase: pyrE (K6R05_00575).
(6) Orotidine 5'-phosphate => UMP. Orotidine 5'-phosphate <=> UMP + CO2 (R00965, EC 4.1.1.23). Catalysed by orotidine-5'-phosphate decarboxylase: pyrF (K6R05_08880).

Pyrimidine deoxyribonucleotide biosynthesis, UDP => dTTP (module M00938, complete in this genome):
(1) UDP => dUDP. dUDP + Thioredoxin disulfide + H2O <=> Thioredoxin + UDP (R02018, EC 1.17.4.1). Catalysed by ribonucleoside-diphosphate reductase alpha chain: nrdE (K6R05_04780), nrdA (K6R05_06155); ribonucleoside-diphosphate reductase beta chain: nrdF (K6R05_04775), nrdB (K6R05_06150).
(2) dUDP <=> dUTP. ATP + dUDP <=> ADP + dUTP (R02331, EC 2.7.4.6). Catalysed by nucleoside-diphosphate kinase: ndk (K6R05_05120).
(3) dUTP => dUMP. dUTP + H2O <=> dUMP + Diphosphate (R02100, EC 3.6.1.23). Catalysed by dUTP diphosphatase: dut (K6R05_00585).
(4) dUMP => dTMP. dUMP + 5,10-Methylenetetrahydrofolate <=> Dihydrofolate + dTMP (R02101, EC 2.1.1.45). Catalysed by thymidylate synthase: thyA (K6R05_03950).
(5) dTMP => dTDP. ATP + dTMP <=> ADP + dTDP (R02094, EC 2.7.4.9). Catalysed by dTMP kinase: tmk (K6R05_11595).
(6) dTDP <=> dTTP. ATP + dTDP <=> ADP + dTTP (R02093, EC 2.7.4.6). Catalysed by nucleoside-diphosphate kinase: ndk.

Pyrimidine ribonucleotide biosynthesis, UMP => UDP/UTP,CDP/CTP (module M00052, complete in this genome):
(1) UMP <=> UDP. ATP + UMP <=> ADP + UDP (R00158, EC 2.7.4.22). Catalysed by uridylate kinase: pyrH (K6R05_15165).
(2) UDP <=> UTP. ATP + UDP <=> ADP + UTP (R00156, EC 2.7.4.6). Catalysed by nucleoside-diphosphate kinase: ndk.
(3) UTP => CTP. ATP + UTP + Ammonia <=> ADP + Orthophosphate + CTP (R00571, EC 6.3.4.2). Catalysed by CTP synthase: pyrG (K6R05_04150). Alternatively: ATP + UTP + L-Glutamine + H2O <=> ADP + Orthophosphate + CTP + L-Glutamate (R00573, EC 6.3.4.2). Catalysed by CTP synthase: pyrG.
(4) CTP <=> CDP. ATP + CDP <=> ADP + CTP (R00570, EC 2.7.4.6). Catalysed by nucleoside-diphosphate kinase: ndk.

Pyrimidine degradation, uracil => 3-hydroxypropanoate (module M00939, complete in this genome):
(1) Uracil => (Z)-3-Ureidoacrylate peracid. Uracil + Reduced FMN + Oxygen <=> (Z)-3-Ureidoacrylate peracid + FMN (R09936, EC 1.14.99.46). Catalysed by pyrimidine oxygenase: rutA (K6R05_11985); flavin reductase: rutF (K6R05_12005).
(2) (Z)-3-Ureidoacrylate peracid => (Z)-3-Peroxyaminoacrylate. (Z)-3-Ureidoacrylate peracid + H2O <=> (Z)-3-Peroxyaminoacrylate + Carbamate (R09947, EC 3.5.1.110). Catalysed by ureidoacrylate peracid hydrolase: rutB (K6R05_11990).
(3) (Z)-3-Peroxyaminoacrylate <=> Aminoacrylate (R09982). Catalysed by aminoacrylate peracid reductase: rutC (K6R05_11995).
(4) Aminoacrylate => 3-Oxopropanoate. Aminoacrylate + H2O <=> 3-Oxopropanoate + Ammonia (R09983, EC 3.5.1.-). Catalysed by aminoacrylate hydrolase: rutD (K6R05_12000).
(5) 3-Oxopropanoate => 3-Hydroxypropanoate. 3-Hydroxypropanoate + NADP+ <=> 3-Oxopropanoate + NADPH + H+ (R09289, EC 1.1.1.-). Catalysed by 3-hydroxy acid dehydrogenase / malonic semialdehyde reductase: ydfG (K6R05_09425).

Deoxyribonucleotide biosynthesis, ADP/GDP/CDP/UDP => dATP/dGTP/dCTP/dUTP (module M00053, complete in this genome):
(1) ADP => dADP. dADP + Thioredoxin disulfide + H2O <=> Thioredoxin + ADP (R02017, EC 1.17.4.1). Catalysed by ribonucleoside-diphosphate reductase alpha chain: nrdE, nrdA; ribonucleoside-diphosphate reductase beta chain: nrdF, nrdB.
(2) dADP => dATP. ATP + dADP <=> ADP + dATP (R01137, EC 2.7.4.6). Catalysed by nucleoside-diphosphate kinase: ndk.
(3) New starting compound: GDP => dGDP. dGDP + Thioredoxin disulfide + H2O <=> GDP + Thioredoxin (R02019, EC 1.17.4.1). Catalysed by ribonucleoside-diphosphate reductase alpha chain: nrdE, nrdA; ribonucleoside-diphosphate reductase beta chain: nrdF, nrdB.
(4) dGDP => dGTP. ATP + dGDP <=> ADP + dGTP (R01857, EC 2.7.4.6). Catalysed by nucleoside-diphosphate kinase: ndk.
(5) New starting compound: CDP => dCDP. dCDP + Thioredoxin disulfide + H2O <=> Thioredoxin + CDP (R02024, EC 1.17.4.1). Catalysed by ribonucleoside-diphosphate reductase alpha chain: nrdE, nrdA; ribonucleoside-diphosphate reductase beta chain: nrdF, nrdB.
(6) dCDP <=> dCTP. ATP + dCDP <=> ADP + dCTP (R02326, EC 2.7.4.6). Catalysed by nucleoside-diphosphate kinase: ndk.
(7) New starting compound: UDP => dUDP. Reaction R02018 (nrdE, nrdA, nrdF, nrdB), as in step 1 of module M00938.
(8) dUDP <=> dUTP. Reaction R02331 (ndk), as in step 2 of module M00938.

Further reactions:
- Uracil => UMP. UMP + Diphosphate <=> Uracil + 5-Phospho-alpha-D-ribose 1-diphosphate (R00966, EC 2.4.2.9). Catalysed by uracil phosphoribosyltransferase: upp (K6R05_05265).
- UMP => Uridine. UMP + H2O <=> Uridine + Orthophosphate (R00963, EC 3.1.3.5, 3.1.3.-). Catalysed by 5'-nucleotidase: K6R05_13605; 5'/3'-nucleotidase: surE (K6R05_04240); pyrimidine 5'-nucleotidase: yjjG (K6R05_16005); 5'-nucleotidase / UDP-sugar diphosphatase: ushA (K6R05_14080).
- Uridine => UMP. ATP + Uridine <=> ADP + UMP (R00964, EC 2.7.1.48). Catalysed by uridine kinase: udk (K6R05_06610).
- UMP => Uracil. UMP + H2O <=> Uracil + D-Ribose 5-phosphate (R12955, EC 3.2.2.10). Catalysed by pyrimidine/purine-5'-nucleotide nucleosidase: ppnN (K6R05_04065).
- Uridine => UMP. UTP + Uridine <=> UDP + UMP (R00967). Catalysed by uridine kinase: udk.
- Uridine => UMP. GTP + Uridine <=> GDP + UMP (R00968, EC 2.7.1.48). Catalysed by uridine kinase: udk.
- Uridine => UMP. ITP + Uridine <=> IDP + UMP (R00970). Catalysed by uridine kinase: udk.
- Uridine <=> Uracil. Uridine + Orthophosphate <=> Uracil + alpha-D-Ribose 1-phosphate (R01876, EC 2.4.2.2, 2.4.2.3). Catalysed by uridine phosphorylase: udp (K6R05_17800); purine/pyrimidine-nucleoside phosphorylase: ppnP (K6R05_14575).
- Uridine => UMP. dGTP + Uridine <=> dGDP + UMP (R01880). Catalysed by uridine kinase: udk.
- Uridine => UMP. dTTP + Uridine <=> dTDP + UMP (R02097). Catalysed by uridine kinase: udk.
- Uridine => UMP. dCTP + Uridine <=> dCDP + UMP (R02327). Catalysed by uridine kinase: udk.
- Uridine => UMP. dUTP + Uridine <=> dUDP + UMP (R02332). Catalysed by uridine kinase: udk.
- dUMP => dUDP. ATP + dUMP <=> ADP + dUDP (R02098, EC 2.7.4.9). Catalysed by dTMP kinase: tmk.
- dUMP => Deoxyuridine. dUMP + H2O <=> Deoxyuridine + Orthophosphate (R02102, EC 3.1.3.5, 3.1.3.89, 3.1.3.-). Catalysed by 5'-nucleotidase: K6R05_13605; 5'/3'-nucleotidase: surE; 5'-deoxynucleotidase: yfbR (K6R05_06045); pyrimidine 5'-nucleotidase: yjjG; 5'-nucleotidase / UDP-sugar diphosphatase: ushA.
- Deoxyuridine => dUMP. ATP + Deoxyuridine <=> ADP + dUMP (R02099, EC 2.7.1.21). Catalysed by thymidine kinase: tdk (K6R05_08655).
- Deoxyuridine <=> Uracil. Deoxyuridine + Orthophosphate <=> Uracil + 2-Deoxy-D-ribose 1-phosphate (R02484, EC 2.4.2.3, 2.4.2.4). Catalysed by uridine phosphorylase: udp; thymidine phosphorylase: deoA (K6R05_03400).
- dTMP => Thymidine. dTMP + H2O <=> Thymidine + Orthophosphate (R01569, EC 3.1.3.5, 3.1.3.89, 3.1.3.-). Catalysed by 5'-nucleotidase: K6R05_13605; 5'/3'-nucleotidase: surE; 5'-deoxynucleotidase: yfbR; pyrimidine 5'-nucleotidase: yjjG; 5'-nucleotidase / UDP-sugar diphosphatase: ushA.
- Thymidine => dTMP. ATP + Thymidine <=> ADP + dTMP (R01567, EC 2.7.1.21). Catalysed by thymidine kinase: tdk.
- dTMP => Thymine. dTMP + H2O <=> Thymine + 2-Deoxy-D-ribose 1-phosphate (R12956, EC 3.2.2.10). Catalysed by pyrimidine/purine-5'-nucleotide nucleosidase: ppnN.
- Thymidine <=> Thymine + 2-Deoxy-D-ribose 1-phosphate. Thymidine + Orthophosphate <=> Thymine + 2-Deoxy-D-ribose 1-phosphate (R01570, EC 2.4.2.2, 2.4.2.4). Catalysed by thymidine phosphorylase: deoA; purine/pyrimidine-nucleoside phosphorylase: ppnP.
- dTTP => dTMP. dTTP + H2O <=> dTMP + Diphosphate (R11323, EC 3.6.1.9). Catalysed by nucleoside triphosphate diphosphatase: mazG (K6R05_04145).
- Ureidoacrylate => Aminoacrylate + Carbamate. Ureidoacrylate + H2O <=> Aminoacrylate + Carbamate (R09980, EC 3.5.1.110). Catalysed by ureidoacrylate peracid hydrolase: rutB.
- UTP => UMP. UTP + H2O <=> UMP + Diphosphate (R00662, EC 3.6.1.9, 3.6.1.-). Catalysed by nucleoside triphosphate diphosphatase: mazG; UTP pyrophosphatase: K6R05_02975.
- UTP => dUTP. UTP + Formate <=> dUTP + CO2 + H2O (R11635, EC 1.1.98.6). Catalysed by ribonucleoside-triphosphate reductase (formate): nrdD (K6R05_16455).
- CTP => CMP. CTP + H2O <=> CMP + Diphosphate (R00515, EC 3.6.1.9). Catalysed by nucleoside triphosphate diphosphatase: mazG.
- CMP => Cytosine. CMP + H2O <=> Cytosine + D-Ribose 5-phosphate (R00510, EC 3.2.2.10). Catalysed by pyrimidine/purine-5'-nucleotide nucleosidase: ppnN.
- Cytosine => Uracil. Cytosine + H2O <=> Uracil + Ammonia (R00974, EC 3.5.4.1). Catalysed by cytosine/creatinine deaminase: K6R05_01950.
- Cytosine <=> Cytidine. Cytidine + Orthophosphate <=> Cytosine + alpha-D-Ribose 1-phosphate (R02296, EC 2.4.2.2). Catalysed by purine/pyrimidine-nucleoside phosphorylase: ppnP.
- Cytidine => CMP. ATP + Cytidine <=> ADP + CMP (R00513, EC 2.7.1.48). Catalysed by uridine kinase: udk.
- CMP => Cytidine. CMP + H2O <=> Cytidine + Orthophosphate (R00511, EC 3.1.3.5, 3.1.3.-). Catalysed by 5'-nucleotidase: K6R05_13605; 5'/3'-nucleotidase: surE; pyrimidine 5'-nucleotidase: yjjG; 5'-nucleotidase / UDP-sugar diphosphatase: ushA.
- Cytidine => CMP. UTP + Cytidine <=> UDP + CMP (R00516). Catalysed by uridine kinase: udk.
- CMP <=> CDP. ATP + CMP <=> ADP + CDP (R00512, EC 2.7.4.25). Catalysed by CMP/dCMP kinase: cmk (K6R05_12560).
- dCMP => Deoxycytidine. dCMP + H2O <=> Deoxycytidine + Orthophosphate (R01664, EC 3.1.3.5, 3.1.3.89, 3.1.3.-). Catalysed by 5'-nucleotidase: K6R05_13605; 5'/3'-nucleotidase: surE; 5'-deoxynucleotidase: yfbR; pyrimidine 5'-nucleotidase: yjjG; 5'-nucleotidase / UDP-sugar diphosphatase: ushA.
- dCMP <=> dCDP. ATP + dCMP <=> ADP + dCDP (R01665, EC 2.7.4.25). Catalysed by CMP/dCMP kinase: cmk.
- 2'-Deoxy-5-hydroxymethylcytidine-5'-diphosphate => 2'-Deoxy-5-hydroxymethylcytidine-5'-triphosphate. 2'-Deoxy-5-hydroxymethylcytidine-5'-diphosphate + ATP <=> 2'-Deoxy-5-hydroxymethylcytidine-5'-triphosphate + ADP (R00139, EC 2.7.4.6). Catalysed by nucleoside-diphosphate kinase: ndk.
- Deoxycytidine => Deoxyuridine. Deoxycytidine + H2O <=> Deoxyuridine + Ammonia (R02485, EC 3.5.4.5). Catalysed by cytidine deaminase: cdd (K6R05_06460).
- dCTP => dUTP. dCTP + H2O <=> dUTP + Ammonia (R02325, EC 3.5.4.13). Catalysed by dCTP deaminase: dcd (K6R05_06615).
- Cytidine => CMP. GTP + Cytidine <=> GDP + CMP (R00517, EC 2.7.1.48). Catalysed by uridine kinase: udk.
- Cytidine => CMP. dATP + Cytidine <=> dADP + CMP (R01548). Catalysed by uridine kinase: udk.
- Cytidine => Uridine. Cytidine + H2O <=> Uridine + Ammonia (R01878, EC 3.5.4.5). Catalysed by cytidine deaminase: cdd.
- Cytidine => CMP. dGTP + Cytidine <=> dGDP + CMP (R02091). Catalysed by uridine kinase: udk.
- Cytidine => CMP. dCTP + Cytidine <=> dCDP + CMP (R02371). Catalysed by uridine kinase: udk.
- Cytidine => CMP. dUTP + Cytidine <=> dUDP + CMP (R02372). Catalysed by uridine kinase: udk.
- CTP => dCTP. CTP + Formate <=> dCTP + CO2 + H2O (R11636, EC 1.1.98.6). Catalysed by ribonucleoside-triphosphate reductase (formate): nrdD.
- 5-Methylcytosine => Thymine. 5-Methylcytosine + H2O <=> Thymine + Ammonia (R01411, EC 3.5.4.1). Catalysed by cytosine/creatinine deaminase: K6R05_01950.
- 2',3'-Cyclic UMP => 3'-UMP. 2',3'-Cyclic UMP + H2O <=> 3'-UMP (R03538, EC 3.1.4.16). Catalysed by 2',3'-cyclic-nucleotide 2'-phosphodiesterase / 3'-nucleotidase: K6R05_02715.
- 3'-UMP => Uridine. 3'-UMP + H2O <=> Uridine + Orthophosphate (R01877, EC 3.1.3.6). Catalysed by 2',3'-cyclic-nucleotide 2'-phosphodiesterase / 3'-nucleotidase: K6R05_02715; 5'/3'-nucleotidase: surE.
- 2',3'-Cyclic CMP => 3'-CMP. 2',3'-Cyclic CMP + H2O <=> 3'-CMP (R03929, EC 3.1.4.16). Catalysed by 2',3'-cyclic-nucleotide 2'-phosphodiesterase / 3'-nucleotidase: K6R05_02715.
- 3'-CMP => Cytidine. 3'-CMP + H2O <=> Cytidine + Orthophosphate (R02370, EC 3.1.3.6). Catalysed by 2',3'-cyclic-nucleotide 2'-phosphodiesterase / 3'-nucleotidase: K6R05_02715; 5'/3'-nucleotidase: surE.

Modules complete in this genome:
- De novo pyrimidine biosynthesis, glutamine (+ PRPP) => UMP (M00051)
- Pyrimidine ribonucleotide biosynthesis, UMP => UDP/UTP,CDP/CTP (M00052)
- Deoxyribonucleotide biosynthesis, ADP/GDP/CDP/UDP => dATP/dGTP/dCTP/dUTP (M00053)
- Pyrimidine deoxyribonucleotide biosynthesis, UDP => dTTP (M00938)
- Pyrimidine degradation, uracil => 3-hydroxypropanoate (M00939)
